Organism: Lotus japonicus
Source: MapMan bin assignment (PLAZA 5.0)

Genes assigned to this bin (3):
- Lj4g0000942
- Lj5g0001405
- Lj1g0004451

MapMan bin: Coenzyme metabolism > lipoic acid biosynthesis > lipoyltransferase
Identifier: 7.15.2
Parent bin: Coenzyme metabolism > lipoic acid biosynthesis
